Pathway: Tryptophan metabolism - Panulirus ornatus (ornate spiny lobster)
KEGG pathway porn00380
Organism: Panulirus ornatus (ornate spiny lobster) (Eukaryotes > Animals > other Arthropods > Crustaceans)
Genes are placed on KEGG's reference pathway by orthology. The organism may not use every step.
Only part of this genome's gene assignments is listed here.
Class: Metabolism > Amino acid metabolism

Tryptophan metabolism, tryptophan => kynurenine => 2-aminomuconate (module M00038, complete in this genome):
1) L-Tryptophan => L-Formylkynurenine. L-Tryptophan + Oxygen <=> L-Formylkynurenine (R00678, EC 1.13.11.11). Catalysed by tryptophan 2,3-dioxygenase: v (139753169).
2) L-Formylkynurenine => L-Kynurenine. L-Formylkynurenine + H2O <=> Formate + L-Kynurenine (R01959, EC 3.5.1.9). Catalysed by arylformamidase: KFase (139763244).
3) L-Kynurenine => 3-Hydroxy-L-kynurenine. L-Kynurenine + Oxygen + NADPH + H+ <=> 3-Hydroxy-L-kynurenine + NADP+ + H2O (R01960, EC 1.14.13.9). Catalysed by kynurenine 3-monooxygenase: cn (139765592).
4) 3-Hydroxy-L-kynurenine => 3-Hydroxyanthranilate. 3-Hydroxy-L-kynurenine + H2O <=> 3-Hydroxyanthranilate + L-Alanine (R02668, EC 3.7.1.3). Catalysed by kynureninase: 139757203.
5) 3-Hydroxyanthranilate => 2-Amino-3-carboxymuconate semialdehyde. 3-Hydroxyanthranilate + Oxygen <=> 2-Amino-3-carboxymuconate semialdehyde (R02665, EC 1.13.11.6). Catalysed by 3-hydroxyanthranilate 3,4-dioxygenase: 139763475.
6) 2-Amino-3-carboxymuconate semialdehyde => 2-Aminomuconate semialdehyde. 2-Amino-3-carboxymuconate semialdehyde <=> 2-Aminomuconate semialdehyde + CO2 (R04323, EC 4.1.1.45). Catalysed by aminocarboxymuconate-semialdehyde decarboxylase: 139760123.
7) 2-Aminomuconate semialdehyde => 2-Aminomuconate. 2-Aminomuconate semialdehyde + NAD+ + H2O <=> 2-Aminomuconate + H+ + NADH (R03889, EC 1.2.1.32). Catalysed by aminomuconate-semialdehyde dehydrogenase: 139755342.

Melatonin biosynthesis, animals, tryptophan => serotonin => melatonin (module M00037, partly present):
1) L-Tryptophan => 5-Hydroxy-L-tryptophan. Tetrahydrobiopterin + L-Tryptophan + Oxygen <=> 5-Hydroxy-L-tryptophan + Dihydrobiopterin + H2O (R01814, EC 1.14.16.4). Catalysed by tryptophan 5-monooxygenase: Trhn (139758373).
2) 5-Hydroxy-L-tryptophan => Serotonin. 5-Hydroxy-L-tryptophan <=> Serotonin + CO2 (R02701, EC 4.1.1.28). Catalysed by aromatic-L-amino-acid/L-tryptophan decarboxylase: Ddc (139756288).
3) Serotonin => N-Acetylserotonin. Reaction R02911.
4) N-Acetylserotonin => Melatonin. Reaction R03130.

Further reactions:
L-Tryptophan => Tryptamine. L-Tryptophan <=> Tryptamine + CO2 (R00685, EC 4.1.1.105, 4.1.1.28). Catalysed by aromatic-L-amino-acid/L-tryptophan decarboxylase: Ddc.
3-Hydroxyanthranilate => Cinnavalininate. 2 3-Hydroxyanthranilate + 4 Oxygen <=> Cinnavalininate + 2 Superoxide + 2 Hydrogen peroxide + 2 H+ (R02670, EC 1.11.1.6). Catalysed by catalase: Cat (139747148).
Indole-3-acetaldehyde => Indole-3-acetate. Indole-3-acetaldehyde + NAD+ + H2O <=> Indole-3-acetate + NADH + H+ (R02678, EC 1.2.1.3). Catalysed by aldehyde dehydrogenase (NAD+): 139764859, Aldh (139766035); aldehyde dehydrogenase family 9 member A1: 139759889; aldehyde dehydrogenase family 7 member A1: Aldh7A1 (139764604).
L-Formylkynurenine => Formylanthranilate. L-Formylkynurenine + H2O <=> Formylanthranilate + L-Alanine (R03936, EC 3.7.1.3). Catalysed by kynureninase: 139757203.
Formylanthranilate => Anthranilate. Formylanthranilate + H2O <=> Formate + Anthranilate (R00988, EC 3.5.1.9). Catalysed by arylformamidase: KFase.
L-Kynurenine => Anthranilate. L-Kynurenine + H2O <=> Anthranilate + L-Alanine (R00987, EC 3.7.1.3). Catalysed by kynureninase: 139757203.
L-Kynurenine => 4-(2-Aminophenyl)-2,4-dioxobutanoate. L-Kynurenine + 2-Oxoglutarate <=> 4-(2-Aminophenyl)-2,4-dioxobutanoate + L-Glutamate (R01956, EC 2.6.1.7). Catalysed by kynurenine---oxoglutarate transaminase / cysteine-S-conjugate beta-lyase / glutamine---phenylpyruvate transaminase: Kyat (139747952); kynurenine/2-aminoadipate aminotransferase: 139765927.
3-Hydroxy-L-kynurenine => 4-(2-Amino-3-hydroxyphenyl)-2,4-dioxobutanoate. 3-Hydroxy-L-kynurenine + 2-Oxoglutarate <=> 4-(2-Amino-3-hydroxyphenyl)-2,4-dioxobutanoate + L-Glutamate (R04171, EC 2.6.1.7). Catalysed by kynurenine---oxoglutarate transaminase / cysteine-S-conjugate beta-lyase / glutamine---phenylpyruvate transaminase: Kyat; kynurenine/2-aminoadipate aminotransferase: 139765927.
2-Oxoadipate => Glutaryl-CoA. 2-Oxoadipate + CoA + NAD+ <=> Glutaryl-CoA + CO2 + NADH + H+ (R01933, EC 1.2.1.-). Catalysed by dihydrolipoyl dehydrogenase: 139760784; 2-oxoglutarate dehydrogenase E2 component (dihydrolipoamide succinyltransferase): 139751631.
Glutaryl-CoA => Crotonoyl-CoA. Glutaryl-CoA + Electron-transferring flavoprotein <=> Crotonoyl-CoA + Reduced electron-transferring flavoprotein + CO2 (R02488, EC 1.3.8.6). Catalysed by glutaryl-CoA dehydrogenase: 139756715.
Crotonoyl-CoA => (S)-3-Hydroxybutanoyl-CoA. (S)-3-Hydroxybutanoyl-CoA <=> Crotonoyl-CoA + H2O (R03026, EC 4.2.1.17). Catalysed by enoyl-CoA hydratase: Echs1 (139754820).
(S)-3-Hydroxybutanoyl-CoA => Acetoacetyl-CoA. (S)-3-Hydroxybutanoyl-CoA + NAD+ <=> Acetoacetyl-CoA + NADH + H+ (R01975, EC 1.1.1.35). Catalysed by 3-hydroxyacyl-CoA dehydrogenase: 139752072.
Acetoacetyl-CoA => Acetyl-CoA. 2 Acetyl-CoA <=> CoA + Acetoacetyl-CoA (R00238, EC 2.3.1.9). Catalysed by acetyl-CoA C-acetyltransferase: Acat2 (139757794), Acat1 (139759064).
5-Hydroxy-N-formylkynurenine => 5-Hydroxykynurenine. 5-Hydroxy-N-formylkynurenine + H2O <=> 5-Hydroxykynurenine + Formate (R04911, EC 3.5.1.9). Catalysed by arylformamidase: KFase.
5-Hydroxykynurenine => 5-Hydroxykynurenamine. 5-Hydroxykynurenamine + CO2 <=> 5-Hydroxykynurenine (R04909, EC 4.1.1.28). Catalysed by aromatic-L-amino-acid/L-tryptophan decarboxylase: Ddc.
5-Hydroxyindoleacetaldehyde => 5-Hydroxyindoleacetate. 5-Hydroxyindoleacetaldehyde + NAD+ + H2O <=> 5-Hydroxyindoleacetate + H+ + NADH (R04903, EC 1.2.1.3). Catalysed by aldehyde dehydrogenase (NAD+): 139764859, Aldh; aldehyde dehydrogenase family 9 member A1: 139759889; aldehyde dehydrogenase family 7 member A1: Aldh7A1.

Modules complete in this genome:
Tryptophan metabolism, tryptophan => kynurenine => 2-aminomuconate (M00038)
